Two-component system - Candidatus Borrelia rubricentralis P9F1
KEGG pathway brur02020
Organism: Candidatus Borrelia rubricentralis P9F1 (Prokaryotes > Bacteria > Spirochaetota > Spirochaetales)
Derived from the reference map by orthology, which does not show that the pathway is active here.
Only part of this genome's gene assignments is listed here.
Class: Environmental Information Processing > Signal transduction

## Genes
  rpoN (QYZ68_02290): RNA polymerase sigma-54 factor [K03092]
